# Riboflavin metabolism - Streptomyces drozdowiczii
KEGG pathway sdrz00740
Organism: Streptomyces drozdowiczii (Prokaryotes > Bacteria > Actinomycetota > Streptomyces)
The steps and any description are KEGG's general ones. This genome's genes are matched to them by orthology.
Class: Metabolism > Metabolism of cofactors and vitamins

## Riboflavin biosynthesis, plants and bacteria, GTP => riboflavin/FMN/FAD (module M00125, partly present)
(1) GTP => 2,5-Diamino-6-(5-phospho-D-ribosylamino)pyrimidin-4(3H)-one. GTP + 4 H2O <=> Formate + 2,5-Diamino-6-(5-phospho-D-ribosylamino)pyrimidin-4(3H)-one + 2 Orthophosphate (R00425, EC 3.5.4.25). Catalysed by 3,4-dihydroxy 2-butanone 4-phosphate synthase / GTP cyclohydrolase II: NEH16_26850.
(2) 2,5-Diamino-6-(5-phospho-D-ribosylamino)pyrimidin-4(3H)-one => 5-Amino-6-(5'-phosphoribosylamino)uracil. 2,5-Diamino-6-(5-phospho-D-ribosylamino)pyrimidin-4(3H)-one + H2O <=> 5-Amino-6-(5'-phosphoribosylamino)uracil + Ammonia (R03459, EC 3.5.4.26). Catalysed by diaminohydroxyphosphoribosylaminopyrimidine deaminase / 5-amino-6-(5-phosphoribosylamino)uracil reductase: ribD (NEH16_26835), NEH16_33375.
(3) 5-Amino-6-(5'-phosphoribosylamino)uracil => 5-Amino-6-(5'-phospho-D-ribitylamino)uracil. 5-Amino-6-(5'-phospho-D-ribitylamino)uracil + NADP+ <=> 5-Amino-6-(5'-phosphoribosylamino)uracil + NADPH + H+ (R03458, EC 1.1.1.193). Catalysed by diaminohydroxyphosphoribosylaminopyrimidine deaminase / 5-amino-6-(5-phosphoribosylamino)uracil reductase: ribD, NEH16_33375.
(4) 5-Amino-6-(5'-phospho-D-ribitylamino)uracil => 5-Amino-6-(1-D-ribitylamino)uracil. Reaction R07280. No gene is listed for this step.
(5) New starting compound: D-Ribulose 5-phosphate => L-3,4-Dihydroxybutan-2-one 4-phosphate. D-Ribulose 5-phosphate <=> L-3,4-Dihydroxybutan-2-one 4-phosphate + Formate (R07281, EC 4.1.99.12). Catalysed by 3,4-dihydroxy 2-butanone 4-phosphate synthase / GTP cyclohydrolase II: NEH16_26850.
(6) 5-Amino-6-(1-D-ribitylamino)uracil + L-3,4-Dihydroxybutan-2-one 4-phosphate => 6,7-Dimethyl-8-(D-ribityl)lumazine. 5-Amino-6-(1-D-ribitylamino)uracil + L-3,4-Dihydroxybutan-2-one 4-phosphate <=> 6,7-Dimethyl-8-(D-ribityl)lumazine + 2 H2O + Orthophosphate (R04457, EC 2.5.1.78). Catalysed by 6,7-dimethyl-8-ribityllumazine synthase: ribH (NEH16_26855).
(7) 6,7-Dimethyl-8-(D-ribityl)lumazine => Riboflavin. 2 6,7-Dimethyl-8-(D-ribityl)lumazine <=> Riboflavin + 5-Amino-6-(1-D-ribitylamino)uracil (R00066, EC 2.5.1.9). Catalysed by riboflavin synthase: NEH16_26840.
(8) Riboflavin => FMN. ATP + Riboflavin <=> ADP + FMN (R00549, EC 2.7.1.26). Catalysed by riboflavin kinase / FMN adenylyltransferase: NEH16_08165.
(9) FMN => FAD. ATP + FMN <=> Diphosphate + FAD (R00161, EC 2.7.7.2). Catalysed by riboflavin kinase / FMN adenylyltransferase: NEH16_08165.

## Further reactions
- Dimethylallyl phosphate + Reduced FMN => Prenylated FMNH2. Dimethylallyl phosphate + Reduced FMN <=> Prenylated FMNH2 + Orthophosphate (R11225, EC 2.5.1.129). Catalysed by flavin prenyltransferase: NEH16_18080.
- FMN => Reduced FMN. Reduced FMN + NADP+ <=> FMN + NADPH + H+ (R05706, EC 1.5.1.38). Catalysed by FMN reductase: NEH16_16430, NEH16_31070.
